Organism: Marinicauda algicola. Proteins placed by automatic annotation (unreviewed entries).

Sub-pathway: succinyl-CoA from propanoyl-CoA
Step 1 of 3: propionyl-CoA carboxylase (EC 6.4.1.3). Genes: E5163_00750 (A0A4S2H380)
  propanoyl-CoA + hydrogencarbonate + ATP = (S)-methylmalonyl-CoA + ADP + phosphate + H(+) [RHEA:23720]

Pathway: propanoyl-CoA degradation (metabolic intermediate metabolism) in Marinicauda algicola.
